# Solute transport > carrier-mediated transport > IT superfamily > DASS family > dicarboxylate:malate antiporter (DIT)

Organism: Prasinoderma coloniale
Source: MapMan bin assignment (PLAZA 5.0)

Genes assigned to this bin (3):
- PRCOL_00001596
- PRCOL_00003401
- PRCOL_00005925

Identifier: 24.2.7.1.2
Parent bin: Solute transport > carrier-mediated transport > IT superfamily > DASS family
